Organism: Malus domestica
Source: MapMan bin assignment (PLAZA 5.0)

Genes assigned to this bin (4):
MD06G1055300, MD15G1200100, MD02G1068600, MD04G1061500

MapMan bin: Lipid metabolism > glycerolipid biosynthesis > phosphatidylglycerol > phosphatidylglycerophosphate phosphatase (PTPMT)
Identifier: 5.2.7.4
Parent bin: Lipid metabolism > glycerolipid biosynthesis > phosphatidylglycerol
